Aminobenzoate degradation - Thalassomonas haliotis
KEGG pathway that00627
Organism: Thalassomonas haliotis (Prokaryotes > Bacteria > other Gammaproteobacteria > Thalassomonas)
Projected from a reference pathway through KEGG orthologs, so not all of it need apply to this organism.
Class: Metabolism > Xenobiotics biodegradation and metabolism

## Reactions
Benzoyl phosphate => Benzoate. Benzoyl phosphate + H2O <=> Benzoate + Orthophosphate (R01421, EC 3.6.1.7). Catalysed by acylphosphatase: H3N35_12185.
Phenol => 4-Hydroxybenzoate. 4-Hydroxybenzoate <=> Phenol + CO2 (R01238, EC 4.1.1.61). Catalysed by flavin prenyltransferase: H3N35_25175.

## Compounds on the reference map, across all species
Catechol; Anthranilate; Phenol; 4-Hydroxybenzoate; Benzoate; 2,3-Dihydroxybenzoate; 3,4-Dihydroxybenzoate; Benzaldehyde; Aniline; p-Benzoquinone; Benzoyl-CoA; Hydroquinone; 4-Aminobenzoate; 3-Hydroxyanthranilate; 4-Hydroxybenzaldehyde; 4-Hydroxy-3-methoxy-benzaldehyde; 4-Nitrophenol; Crotonoyl-CoA; 1,2,3-Trihydroxybenzene; (S)-3-Hydroxybutanoyl-CoA; Gallate; o-Methoxyphenol; (R)-Mandelate; (S)-Mandelate; 2-Aminophenol; alpha-Oxo-benzeneacetic acid; Phloroglucinol; 2-Maleylacetate; 4-Nitrocatechol; Anthraniloyl-CoA; 4-Hydroxyaniline; Hydroxylaminobenzene; Phenolic phosphate; Benzene-1,2,4-triol; 4-Hydroxybenzoyl-CoA; (S)-4-Hydroxymandelate; 4-Nitrophenyl phosphate; 4-Hydroxyphenylglyoxylate; 2-Pyrone-4,6-dicarboxylate; 2-Aminomuconate semialdehyde; (1E)-4-Oxobut-1-ene-1,2,4-tricarboxylate; 4-Carboxy-2-hydroxymuconate semialdehyde; 2-Amino-5-oxocyclohex-1-enecarbonyl-CoA; 3-O-Methylgallate; Benzoyl phosphate; Vanillyl alcohol; 4-Aminobenzenesulfonate; Terephthalate; Parathion; Aminoparathion; Paraoxon; Diethylthiophosphoric acid; Diethylphosphoric acid; Vanillate; 4-Carboxy-4'-sulfoazobenzene; 4-Sulfocatechol; 3-Sulfomuconate; 4-Sulfolactone; Dihydrophloroglucinol; Nitrobenzene; Nitrosobenzene; 2-Hydroxy-1,4-benzoquinone; (R)-Mandelamide; 1,4-Cyclohexanedione; Benzonitrile; Benzamide; Syringic acid; 3-Nitrophenol; 3-Hydroxyaminophenol; Aminohydroquinone; Phenylboronic acid; o-Nitrobenzoate; o-Hydroxylaminobenzoate; Cyclopropanecarboxylate; Cyclopropanecarboxyl-CoA; 3-Hydroxy-5-oxohexanoate; 3-Hydroxy-5-oxohexanoyl-CoA; Thiobenzamide; Thiobenzamide S-oxide; Thiobenzamide S,S-dioxide; 5-Carboxyvanillic acid; 4-Carboxy-2-hydroxy-6-methoxy-6-oxohexa-2,4-dienoate; 5,5'-Dehydrodivanillate; 2,2',3-Trihydroxy-3'-methoxy-5,5'-dicarboxybiphenyl; 4-[2-(5-Carboxy-2-hydroxy-3-methoxyphenyl)-2-oxoethylidene]-2-hydroxy-2-pentenedioate; 4-Aminocatechol

## Related pathways
Benzoate degradation; Tryptophan metabolism
